Glycolate biosynthesis in Halopseudomonas yangmingensis

Class: Organic acid metabolism. Proteins placed by automatic annotation (unreviewed entries).

Sub-pathway: glycolate from 2-phosphoglycolate
Step 1 of 1: phosphoglycolate phosphatase (EC 3.1.3.18). Genes: SAMN05216217_102229 (A0A1I4PC60)
  2-phosphoglycolate + H2O = glycolate + phosphate [RHEA:14369]
